S-adenosyl-L-methionine biosynthesis in Pyrrhoderma noxium

Class: Amino-acid biosynthesis. Proteins placed by automatic annotation (unreviewed entries).

Sub-pathway: S-adenosyl-L-methionine from L-methionine
Step 1 of 1: methionine adenosyltransferase (EC 2.5.1.6). Genes: PNOK_0056500 (A0A286UV89)
  L-methionine + ATP + H2O = S-adenosyl-L-methionine + phosphate + diphosphate [RHEA:21080]

Not placed at a step:
Other members. Genes: PNOK_0918900 (A0A286U777)
